Organism: Candidatus Filomicrobium marinum. Proteins placed by automatic annotation (unreviewed entries).

Sub-pathway: (R)-pantoate from 3-methyl-2-oxobutanoate
Step 1 of 2: 3-methyl-2-oxobutanoate hydroxymethyltransferase (EC 2.1.2.11). Genes: panB (YBN1229_v1_0036, A0A0D6JA60)
  (6R)-5,10-methylene-5,6,7,8-tetrahydrofolate + 3-methyl-2-oxobutanoate + H2O = 2-dehydropantoate + (6S)-5,6,7,8-tetrahydrofolate [RHEA:11824]
Step 2 of 2: 2-dehydropantoate 2-reductase (EC 1.1.1.169). Genes: YBN1229_v1_0751 (A0A0D6JC78), YBN1229_v1_1465 (A0A0D6JE93)
  (R)-pantoate + NADP(+) = 2-dehydropantoate + NADPH + H(+) [RHEA:16233]

Sub-pathway: beta-alanine from L-aspartate
Step 1 of 1: aspartate 1-decarboxylase (EC 4.1.1.11). Genes: panD (YBN1229_v1_3044, A0A0D6JI56)
  L-aspartate + H(+) = beta-alanine + CO2 [RHEA:19497]

Sub-pathway: (R)-pantothenate from (R)-pantoate and beta-alanine
Step 1 of 1: pantoate--beta-alanine ligase (AMP-forming) (EC 6.3.2.1). Genes: panC (YBN1229_v1_0325, A0A0D6JAH7)
  (R)-pantoate + beta-alanine + ATP = (R)-pantothenate + AMP + diphosphate + H(+) [RHEA:10912]

Pathway: (R)-pantothenate biosynthesis (cofactor biosynthesis) in Candidatus Filomicrobium marinum.
